Organism: Elaeis guineensis
Source: MapMan bin assignment (PLAZA 5.0)

Genes assigned to this bin (1):
- p5.00_sc00197_p0006

MapMan bin: DNA damage response > mismatch repair (MMR) > MSH2-x mismatch repair heterodimer components > component MSH3
Identifier: 14.7.1.2
Parent bin: DNA damage response > mismatch repair (MMR) > MSH2-x mismatch repair heterodimer components
